A KEGG organism pathway
Organism: Bergeyella porcorum (Prokaryotes > Bacteria > Bacteroidota > Bergeyella)
The steps and any description are KEGG's general ones. This genome's genes are matched to them by orthology.

## Reaction sequence 1 (genes listed for only part of it)
1) L-Aspartate => 4-Phospho-L-aspartate. ATP + L-Aspartate <=> ADP + 4-Phospho-L-aspartate (R00480, EC 2.7.2.4). Catalysed by aspartate kinase: lysC (BPO_0717); bifunctional aspartokinase / homoserine dehydrogenase 1: thrA (BPO_1957).
2) 4-Phospho-L-aspartate => L-Aspartate 4-semialdehyde. L-Aspartate 4-semialdehyde + Orthophosphate + NADP+ <=> 4-Phospho-L-aspartate + NADPH + H+ (R02291, EC 1.2.1.11). Catalysed by aspartate-semialdehyde dehydrogenase: asd (BPO_1755).
3) L-Aspartate 4-semialdehyde => (2S,4S)-4-Hydroxy-2,3,4,5-tetrahydrodipicolinate. L-Aspartate 4-semialdehyde + Pyruvate <=> (2S,4S)-4-Hydroxy-2,3,4,5-tetrahydrodipicolinate + H2O (R10147, EC 4.3.3.7). Catalysed by 4-hydroxy-tetrahydrodipicolinate synthase: dapA (BPO_0895).
4) (2S,4S)-4-Hydroxy-2,3,4,5-tetrahydrodipicolinate => 2,3,4,5-Tetrahydrodipicolinate. 2,3,4,5-Tetrahydrodipicolinate + NAD+ + H2O <=> (2S,4S)-4-Hydroxy-2,3,4,5-tetrahydrodipicolinate + NADH + H+ (R04198, EC 1.17.1.8). Catalysed by 4-hydroxy-tetrahydrodipicolinate reductase: dapB (BPO_0327). Alternatively: 2,3,4,5-Tetrahydrodipicolinate + NADP+ + H2O <=> (2S,4S)-4-Hydroxy-2,3,4,5-tetrahydrodipicolinate + NADPH + H+ (R04199, EC 1.17.1.8). Catalysed by 4-hydroxy-tetrahydrodipicolinate reductase: dapB.
5) 2,3,4,5-Tetrahydrodipicolinate => N-Succinyl-2-L-amino-6-oxoheptanedioate. Succinyl-CoA + 2,3,4,5-Tetrahydrodipicolinate + H2O <=> CoA + N-Succinyl-2-L-amino-6-oxoheptanedioate (R04365, EC 2.3.1.117). Catalysed by 2,3,4,5-tetrahydropyridine-2,6-dicarboxylate N-succinyltransferase: dapD (BPO_0436).
6) N-Succinyl-2-L-amino-6-oxoheptanedioate <=> N-Succinyl-LL-2,6-diaminoheptanedioate. N-Succinyl-LL-2,6-diaminoheptanedioate + 2-Oxoglutarate <=> N-Succinyl-2-L-amino-6-oxoheptanedioate + L-Glutamate (R04475, EC 2.6.1.17). Catalysed by acetylornithine/N-succinyldiaminopimelate aminotransferase: BPO_2333.
7) N-Succinyl-LL-2,6-diaminoheptanedioate => LL-2,6-Diaminoheptanedioate. Reaction R02734. No gene is listed for this step.
8) LL-2,6-Diaminoheptanedioate <=> meso-2,6-Diaminoheptanedioate (R02735, EC 5.1.1.7). Catalysed by diaminopimelate epimerase: dapF (BPO_0401).
9) meso-2,6-Diaminoheptanedioate => L-Lysine. meso-2,6-Diaminoheptanedioate <=> L-Lysine + CO2 (R00451, EC 4.1.1.20). Catalysed by diaminopimelate decarboxylase: lysA (BPO_1157).

## Further reactions
- UDP-N-acetylmuramoyl-L-alanyl-gamma-D-glutamyl-meso-2,6-diaminopimelate => UDP-N-acetylmuramoyl-L-alanyl-D-glutamyl-6-carboxy-L-lysyl-D-alanyl-D-alanine. ATP + UDP-N-acetylmuramoyl-L-alanyl-gamma-D-glutamyl-meso-2,6-diaminopimelate + D-Alanyl-D-alanine <=> ADP + Orthophosphate + UDP-N-acetylmuramoyl-L-alanyl-D-glutamyl-6-carboxy-L-lysyl-D-alanyl-D-alanine (R04617, EC 6.3.2.10). Catalysed by Alr-MurF fusion protein: alr (BPO_1599); UDP-N-acetylmuramoyl-tripeptide--D-alanyl-D-alanine ligase: murF (BPO_0601).
- L-Homoserine <=> L-Aspartate 4-semialdehyde. L-Homoserine + NAD+ <=> L-Aspartate 4-semialdehyde + NADH + H+ (R01773, EC 1.1.1.3). Catalysed by bifunctional aspartokinase / homoserine dehydrogenase 1: thrA.
- L-Homoserine <=> L-Aspartate 4-semialdehyde. L-Homoserine + NADP+ <=> L-Aspartate 4-semialdehyde + NADPH + H+ (R01775, EC 1.1.1.3). Catalysed by bifunctional aspartokinase / homoserine dehydrogenase 1: thrA.

The pathway described above: Lysine biosynthesis - Bergeyella porcorum
KEGG pathway bpor00300
Class: Metabolism > Amino acid metabolism
